MapMan bin: Protein biosynthesis > organelle machinery > plastidial ribosome > large ribosomal subunit proteome > component psRPL21
Species: Setaria italica
Database: MapMan bin assignment (PLAZA 5.0)
Identifier: 17.7.2.1.19
Parent bin: Protein biosynthesis > organelle machinery > plastidial ribosome > large ribosomal subunit proteome

Genes assigned to this bin (1):
- Seita.1G012400
